DTMP biosynthesis via salvage pathway in Kosakonia cowanii JCM 10956 = DSM 18146

Class: Pyrimidine metabolism. Proteins placed by automatic annotation (unreviewed entries).

Sub-pathway: dTMP from thymine
Step 1 of 2: thymidine phosphorylase (EC 2.4.2.4); pyrimidine-nucleoside phosphorylase (EC 2.4.2.2). Genes: deoA (BWI95_02315, A0A807L9U9)
  thymidine + phosphate = 2-deoxy-alpha-D-ribose 1-phosphate + thymine [RHEA:16037]
